L-valine degradation in Fusarium heterosporum

Class: Amino-acid degradation. Proteins placed by automatic annotation (unreviewed entries).

Member: 3-hydroxyisobutyrate dehydrogenase (EC 1.1.1.31). Genes: FHETE_10548 (A0A8H5WCB9)
  3-hydroxy-2-methylpropanoate + NAD(+) = 2-methyl-3-oxopropanoate + NADH + H(+) [RHEA:17681]
